nonketotic hyperglycinemia pathway
Chlorocebus sabaeus, Rat Genome Database Pathway Ontology annotations

An autosomal recessive disorder resulting from alterations in the glycine metabolic pathway.

Identifier: PW:0001808
Synonyms: nonketotic hyperglycinemia disease pathway; non-ketotic hyperglycinemia pathway; nonketotic hyperglycinemia pathway
Parent terms: is a inborn error of amino acid metabolism pathway; is a inborn error of brain metabolic pathway
Evidence codes: ISO sequence orthology

Genes annotated directly: ISO from SMPDB (26):
- SARDH (sarcosine dehydrogenase)
- PHGDH (phosphoglycerate dehydrogenase)
- BHMT (betaine--homocysteine S-methyltransferase)
- AMT (aminomethyltransferase)
- GLDC (glycine decarboxylase)
- AGXT (alanine--glyoxylate aminotransferase)
- DLD (dihydrolipoamide dehydrogenase)
- GARS1 (glycyl-tRNA synthetase 1)
- ALDH2 (aldehyde dehydrogenase 2 family member)
- DMGDH (dimethylglycine dehydrogenase)
- GAMT (guanidinoacetate N-methyltransferase)
- ALAS1 (5'-aminolevulinate synthase 1)
- CBS (cystathionine beta-synthase)
- GNMT (glycine N-methyltransferase)
- GLYCTK (glycerate kinase)
- SDS (serine dehydratase)
- PSAT1 (phosphoserine aminotransferase 1)
- GATM (glycine amidinotransferase)
- GCAT (glycine C-acetyltransferase)
- MAOA (monoamine oxidase A)
- SHMT2 (serine hydroxymethyltransferase 2)
- SARS1 (seryl-tRNA synthetase 1)
- CTH (cystathionine gamma-lyase)
- PSPH (phosphoserine phosphatase)
- SRR (serine racemase)
- SHMT1 (serine hydroxymethyltransferase 1)
